Organism: Agrococcus carbonis. Proteins placed by automatic annotation (unreviewed entries).

Member: cytochrome-c oxidase (EC 7.1.1.9). Genes: SAMN04489719_2547 (A0A1H1T185)
  4 Fe(II)-[cytochrome c] + O2 + 8 H(+)(in) = 4 Fe(III)-[cytochrome c] + 2 H2O + 4 H(+)(out) [RHEA:11436]

Pathway: oxidative phosphorylation (energy metabolism) in Agrococcus carbonis.
